Gluconeogenesis in Sporosarcina psychrophila DSM 6497

Genome GCF_001590685.1 (Bacilli); 3 of 6 orthologous groups present.

- PpsA, Phosphoenolpyruvate synthase/pyruvate phosphate dikinase (COG0574; EC 2.7.9.1;EC 2.7.9.2): AZE41_RS08355 (WP_067207964.1, 870 aa)
  pyruvate + phosphate + ATP = phosphoenolpyruvate + AMP + diphosphate + H(+); pyruvate + ATP + H2O = phosphoenolpyruvate + AMP + phosphate + 2 H(+)
- PckA, Phosphoenolpyruvate carboxykinase, ATP-dependent (COG1866; EC 4.1.1.49): AZE41_RS05425 (WP_067206514.1, 528 aa)
  oxaloacetate + ATP = phosphoenolpyruvate + ADP + CO2
- SuhB, Archaeal fructose-1,6-bisphosphatase (COG0483; EC 3.1.3.11): AZE41_RS16265 (WP_067211581.1, 264 aa)
  beta-D-fructose 1,6-bisphosphate + H2O = beta-D-fructose 6-phosphate + phosphate
Not found in this genome: PckG (COG1274), Fbp (COG0158), FbpC (COG3855)
